# Lipid metabolism > glycerolipid biosynthesis > phosphatidylethanolamine > CDP-ethanolamine pathway > serine decarboxylase

Organism: Glycine max
Source: MapMan bin assignment (PLAZA 5.0)

Genes assigned to this bin (5):
LOC100785163 LOC100781665 LOC100792053 LOC100795577 LOC100784867

Identifier: 5.2.4.1.1
Parent bin: Lipid metabolism > glycerolipid biosynthesis > phosphatidylethanolamine > CDP-ethanolamine pathway
